Pathway: Sesquiterpenoid and triterpenoid biosynthesis - Corallococcus exiguus
KEGG pathway cexi00909
Organism: Corallococcus exiguus (Prokaryotes > Bacteria > Myxococcota > Corallococcus)
Genes are placed on KEGG's reference pathway by orthology. The organism may not use every step.
Class: Metabolism > Metabolism of terpenoids and polyketides

Reactions
- Squalene => (S)-2,3-Epoxysqualene. Squalene + Oxygen + [Reduced NADPH---hemoprotein reductase] <=> (S)-2,3-Epoxysqualene + [Oxidized NADPH---hemoprotein reductase] + H2O (R02874, EC 1.14.14.17). Catalysed by squalene monooxygenase: ACN6A2_08240.
- trans,trans-Farnesyl diphosphate => (1E,4S,5E,7R)-Germacra-1(10),5-dien-11-ol. trans,trans-Farnesyl diphosphate + H2O <=> (1E,4S,5E,7R)-Germacra-1(10),5-dien-11-ol + Diphosphate (R07647, EC 4.2.3.22). Catalysed by germacradienol/geosmin synthase: ACN6A2_21235.
- (1E,4S,5E,7R)-Germacra-1(10),5-dien-11-ol => Geosmin. (1E,4S,5E,7R)-Germacra-1(10),5-dien-11-ol + H2O <=> Geosmin + Acetone (R09487, EC 4.1.99.16). Catalysed by germacradienol/geosmin synthase: ACN6A2_21235.
- trans,trans-Farnesyl diphosphate => (-)-Germacrene D. trans,trans-Farnesyl diphosphate <=> (-)-Germacrene D + Diphosphate (R07648, EC 4.2.3.75). Catalysed by germacradienol/geosmin synthase: ACN6A2_21235.
